Protein glycosylation in Cohnella faecalis

Class: Protein modification. Proteins placed by automatic annotation (unreviewed entries).

Other members. Genes: D3H35_18240 (A0A398CKE4)
